Subunit: TBC1D13
Organism: Homo sapiens

Predicted complexes listed under this subunit:
1. APIP, TBC1D13 [hu.MAP]
2. CENPM, TBC1D13 [hu.MAP3]
3. SPANXN4, TBC1D13 [hu.MAP3]
4. APIP, TBC1D13, EPS15L1 [hu.MAP]
5. UBTD1, CENPM, TBC1D13 [hu.MAP3]
6. MTHFSD, ZNF518B, TBC1D13, SEC23IP [Havugimana2012]
7. TRAPPC3, TRAPPC6A, TRAPPC2B, TRAPPC10, TRAPPC5, TBC1D13, TRAPPC4, TRAPPC8, TRAPPC1 [Compleat, NetworkBlast]
8. CENPX, CHP2, ZFX, ITGB3BP, CENPW, CENPP, CENPU, CENPQ, CENPL, CENPI, CENPT, CENPN, CENPK, CENPO, CENPH, CENPM, TBC1D13 [hu.MAP3]